Valine, leucine, and isoleucine metabolism in Pseudomonas sabulinigri JCM 14963
Subsystem of EMBL GEMs Pseudomonas sabulinigri JCM 14963, a genome-scale metabolic model of Pseudomonas sabulinigri JCM 14963. It holds 20 reactions and 16 genes.
The model file names no subsystems; reactions are grouped by the subsystem or pathway that their identifiers have in BiGG, VMH, KEGG or MetaCyc, so a group may be only a fragment of its pathway.

reaction | equation | compartment | EC | gene rule | PMID
3-hydroxyisobutyryl-CoA hydrolase | H2O + (S)-3-Hydroxyisobutyryl-CoA -> CoA + H+ + 3-Hydroxy-2-methylpropanoate | cytosol | 3.1.2.4 | WP_092287630.1 | -
3-hydroxyisobutyrate dehydrogenase | NAD+ + 3-Hydroxy-2-methylpropanoate -> H+ + NADH + (S)-Methylmalonate semialdehyde | cytosol | 1.1.1.35 | - | -
Acetolactate synthase | H+ + 2 Pyruvate -> (S)-2-Acetolactate + CO2 | cytosol | 2.2.1.6 | WP_092287763.1 and WP_092287764.1 | -
Ketol-acid reductoisomerase (2,3-dihydroxy-3-methylbutanoate) | (R)-2,3-Dihydroxy-3-methylbutanoate + NADP+ <-> (S)-2-Acetolactate + H+ + NADPH | cytosol | 1.1.1.86 | WP_092284275.1 | -
Acyl CoA dehydrogenase  isobutyryl CoA | O2 + 2 Isobutyryl-CoA -> 2 H2O + 2 2-Methylprop-2-enoyl-CoA | cytosol | 1.3.99.2 | WP_092287672.1 | -
Dihydroxy-acid dehydratase (2,3-dihydroxy-3-methylbutanoate) | (R)-2,3-Dihydroxy-3-methylbutanoate -> 3-Methyl-2-oxobutanoate + H2O | cytosol | 4.2.1.9 | WP_092283733.1 or WP_092288424.1 | -
2-isopropylmalate synthase | 3-Methyl-2-oxobutanoate + Acetyl-CoA + H2O -> 3-Carboxy-3-hydroxy-4-methylpentanoate + CoA + H+ | cytosol | 2.3.3.13 | WP_092285615.1 or WP_092287767.1 | -
2-isopropylmalate hydratase | 2-Isopropylmaleate + H2O <-> 3-Carboxy-3-hydroxy-4-methylpentanoate | cytosol | 4.2.1.33 | WP_092283925.1 and WP_092283927.1 | -
Valine dehydrogenase | H2O + NAD+ + L-Valine <-> 3-Methyl-2-oxobutanoate + H+ + NADH + Ammonium | cytosol | 1.4.1.23, 1.4.1.9 | WP_092285769.1 | -
Valine transaminase | 2-Oxoglutarate + L-Valine <-> 3-Methyl-2-oxobutanoate + L-Glutamate | cytosol | 2.6.1.6 | WP_092285396.1 | -
Isoleucine transaminase | 2-Oxoglutarate + L-Isoleucine <-> (S)-3-Methyl-2-oxopentanoate + L-Glutamate | cytosol | 2.6.1.42 | WP_092285396.1 | -
Leucine transaminase (irreversible) | 4-Methyl-2-oxopentanoate + L-Glutamate -> 2-Oxoglutarate + L-Leucine | cytosol | 2.6.1.67 | WP_092285396.1 | -
L leucine dehydrogenase | H2O + L-Leucine + NAD+ <-> 4-Methyl-2-oxopentanoate + H+ + NADH + Ammonium | cytosol | 1.4.1.9 | WP_092285769.1 | -
3-isopropylmalate dehydrogenase | 3-Carboxy-2-hydroxy-4-methylpentanoate + NAD+ -> 3-Carboxy-4-methyl-2-oxopentanoate + H+ + NADH | cytosol | 1.1.1.85 | WP_092283923.1 | -
2-Oxo-4-methyl-3-carboxypentanoate decarboxylation | 3-Carboxy-4-methyl-2-oxopentanoate + H+ -> 4-Methyl-2-oxopentanoate + CO2 | cytosol | 1.1.1.85 | none (spontaneous) | -
3-isopropylmalate dehydratase | 3-Carboxy-2-hydroxy-4-methylpentanoate <-> 2-Isopropylmaleate + H2O | cytosol | 4.2.1.33 | WP_092283925.1 and WP_092283927.1 | -
L-threonine deaminase | L-Threonine -> 2-Oxobutanoate + Ammonium | cytosol | 4.3.1.19 | WP_092285924.1 or WP_092286956.1 | -
2-aceto-2-hydroxybutanoate synthase | 2-Oxobutanoate + H+ + Pyruvate -> (S)-2-Aceto-2-hydroxybutanoate + CO2 | cytosol | 2.2.1.6 | WP_092287763.1 and WP_092287764.1 | -
Ketol-acid reductoisomerase (2-Acetolactate) | (S)-2-Aceto-2-hydroxybutanoate + H+ + NADPH <-> (R)-2,3-Dihydroxy-3-methylpentanoate + NADP+ | cytosol | 1.1.1.86 | WP_092284275.1 | -
Dihydroxy-acid dehydratase (2,3-dihydroxy-3-methylpentanoate) | (R)-2,3-Dihydroxy-3-methylpentanoate -> (S)-3-Methyl-2-oxopentanoate + H2O | cytosol | 4.2.1.9 | WP_092283733.1 or WP_092288424.1 | -

Genes: WP_092287630.1, WP_092287763.1, WP_092287764.1, WP_092287672.1, WP_092283733.1, WP_092288424.1, WP_092285396.1, WP_092283923.1, WP_092283925.1, WP_092283927.1, WP_092285615.1, WP_092287767.1, WP_092284275.1, WP_092285769.1, WP_092285924.1, WP_092286956.1